Carotenoid biosynthesis - Neotabrizicola shimadae
KEGG pathway nsm00906
Organism: Neotabrizicola shimadae (Prokaryotes > Bacteria > Alphaproteobacteria > Neotabrizicola)
The steps and any description are KEGG's general ones. This genome's genes are matched to them by orthology.
Class: Metabolism > Metabolism of terpenoids and polyketides

Lycopene biosynthesis, geranylgeranyl-PP => lycopene (module M00097, complete in this genome)
(1) Geranylgeranyl diphosphate => Prephytoene diphosphate. 2 Geranylgeranyl diphosphate <=> Diphosphate + Prephytoene diphosphate (R02065, EC 2.5.1.32). Catalysed by 15-cis-phytoene synthase: JO391_16430.
(2) Prephytoene diphosphate => 15-cis-Phytoene. Prephytoene diphosphate <=> Diphosphate + 15-cis-Phytoene (R04218, EC 2.5.1.32). Catalysed by 15-cis-phytoene synthase: JO391_16430.
(3) 15-cis-Phytoene => 15,9'-dicis-Phytofluene. Reaction R09653. No gene is listed for this step.
(4) 15,9'-dicis-Phytofluene => 9,15,9'-tricis-zeta-Carotene. Reaction R09654. No gene is listed for this step.
(5) 9,15,9'-tricis-zeta-Carotene => 9,9'-dicis-zeta-Carotene. Reaction R09655. No gene is listed for this step.
(6) 9,9'-dicis-zeta-Carotene => 7,9,9'-tricis-Neurosporene. Reaction R09656. No gene is listed for this step.
(7) 7,9,9'-tricis-Neurosporene => 7,9,7',9'-tetracis-Lycopene. Reaction R09658. No gene is listed for this step.
(8) 7,9,7',9'-tetracis-Lycopene => Lycopene. Reaction R07512. No gene is listed for this step.
(9) From the product of step 2: 15-cis-Phytoene => all-trans-Phytofluene. 15-cis-Phytoene + Acceptor <=> all-trans-Phytofluene + Reduced acceptor (R09692, EC 1.3.99.28, 1.3.99.29, 1.3.99.31). Catalysed by phytoene desaturase: JO391_16425.
(10) all-trans-Phytofluene => all-trans-zeta-Carotene. all-trans-Phytofluene + Acceptor <=> all-trans-zeta-Carotene + Reduced acceptor (R04787, EC 1.3.99.28, 1.3.99.29, 1.3.99.31). Catalysed by phytoene desaturase: JO391_16425.
(11) all-trans-zeta-Carotene => all-trans-Neurosporene. all-trans-zeta-Carotene + Reduced acceptor + Oxygen <=> all-trans-Neurosporene + 2 H2O + Acceptor (R04798, EC 1.3.99.26, 1.3.99.28, 1.3.99.31). Catalysed by phytoene desaturase: JO391_16425.
(12) all-trans-Neurosporene => Lycopene. all-trans-Neurosporene + Reduced acceptor + Oxygen <=> Lycopene + Acceptor + 2 H2O (R04800, EC 1.3.99.26, 1.3.99.31). Catalysed by phytoene desaturase: JO391_16425.

Spirilloxanthin biosynthesis, bacteria, lycopene => spirilloxanthin (module M01039, complete in this genome)
(1) Lycopene => 1-Hydroxy-1,2-dihydrolycopene. Lycopene + H2O <=> 1-Hydroxy-1,2-dihydrolycopene (R07519, EC 4.2.1.131). Catalysed by carotenoid 1,2-hydratase: JO391_16440.
(2) 1-Hydroxy-1,2-dihydrolycopene => 3,4-Dehydrorhodopin. 1-Hydroxy-1,2-dihydrolycopene + Acceptor <=> 3,4-Dehydrorhodopin + Reduced acceptor (R07520, EC 1.3.99.27). Catalysed by 1-hydroxycarotenoid 3,4-desaturase: crtI (JO391_16445).
(3) 3,4-Dehydrorhodopin => Anhydrorhodovibrin. 3,4-Dehydrorhodopin + S-Adenosyl-L-methionine <=> Anhydrorhodovibrin + S-Adenosyl-L-homocysteine (R07521, EC 2.1.1.210). Catalysed by demethylspheroidene O-methyltransferase: JO391_16455.
(4) Anhydrorhodovibrin => Rhodovibrin. Anhydrorhodovibrin + H2O <=> Rhodovibrin (R07522, EC 4.2.1.131). Catalysed by carotenoid 1,2-hydratase: JO391_16440.
(5) Rhodovibrin <=> Hydroxyspirilloxanthin (R07523, EC 1.3.99.27). Catalysed by 1-hydroxycarotenoid 3,4-desaturase: crtI.
(6) Hydroxyspirilloxanthin => Spirilloxanthin. Hydroxyspirilloxanthin + S-Adenosyl-L-methionine <=> Spirilloxanthin + S-Adenosyl-L-homocysteine (R07524, EC 2.1.1.210). Catalysed by demethylspheroidene O-methyltransferase: JO391_16455.

Further reactions
- gamma-Carotene => 1'-Hydroxy-gamma-carotene. gamma-Carotene + H2O <=> 1'-Hydroxy-gamma-carotene (R07516, EC 4.2.1.131). Catalysed by carotenoid 1,2-hydratase: JO391_16440.
- 1'-Hydroxy-1',2'-dihydro-beta,psi-caroten-4'-one => Thiothece-474. 1'-Hydroxy-1',2'-dihydro-beta,psi-caroten-4'-one + S-Adenosyl-L-methionine <=> Thiothece-474 + S-Adenosyl-L-homocysteine (R12753, EC 2.1.1.210). Catalysed by demethylspheroidene O-methyltransferase: JO391_16455.
- Prephytoene diphosphate => 15-cis-Phytoene. Prephytoene diphosphate <=> all-trans-Phytoene + Diphosphate (R07270, EC 2.5.1.32). Catalysed by 15-cis-phytoene synthase: JO391_16430.
- all-trans-Neurosporene => Chloroxanthin. all-trans-Neurosporene + H2O <=> Chloroxanthin (R07532, EC 4.2.1.131). Catalysed by carotenoid 1,2-hydratase: JO391_16440.
- Chloroxanthin => 3,4-Dihydrospheroidene. Chloroxanthin + S-Adenosyl-L-methionine <=> 3,4-Dihydrospheroidene + S-Adenosyl-L-homocysteine (R07533, EC 2.1.1.210). Catalysed by demethylspheroidene O-methyltransferase: JO391_16455.
- Chloroxanthin <=> Demethylspheroidene (R07534, EC 1.3.99.27). Catalysed by 1-hydroxycarotenoid 3,4-desaturase: crtI.
- Demethylspheroidene => Spheroidene. Demethylspheroidene + S-Adenosyl-L-methionine <=> Spheroidene + S-Adenosyl-L-homocysteine (R07535, EC 2.1.1.210). Catalysed by demethylspheroidene O-methyltransferase: JO391_16455.
- Spheroidene => Hydroxyspheroidene. Spheroidene + H2O <=> Hydroxyspheroidene (R07536, EC 4.2.1.131). Catalysed by carotenoid 1,2-hydratase: JO391_16440.
- Hydroxyspheroidene => Hydroxyspheroidenone. Hydroxyspheroidene + 2 Oxygen + 4 Reduced ferredoxin + 4 H+ <=> Hydroxyspheroidenone + 3 H2O + 4 Oxidized ferredoxin (R07538, EC 1.14.15.9). Catalysed by spheroidene monooxygenase: JO391_16420.
- Spheroidene => Spheroidenone. Spheroidene + 2 Oxygen + 4 Reduced ferredoxin + 4 H+ <=> Spheroidenone + 3 H2O + 4 Oxidized ferredoxin (R07537, EC 1.14.15.9). Catalysed by spheroidene monooxygenase: JO391_16420.
- Spheroidenone => Hydroxyspheroidenone. Spheroidenone + H2O <=> Hydroxyspheroidenone (R07539, EC 4.2.1.131). Catalysed by carotenoid 1,2-hydratase: JO391_16440.
- 1-Hydroxy-1,2-dihydrolycopene => 3,4-Dihydroanhydrorhodovibrin. 1-Hydroxy-1,2-dihydrolycopene + S-Adenosyl-L-methionine <=> 3,4-Dihydroanhydrorhodovibrin + S-Adenosyl-L-homocysteine (R07527, EC 2.1.1.210). Catalysed by demethylspheroidene O-methyltransferase: JO391_16455.
- 3,4-Dihydroanhydrorhodovibrin => 3',4'-Dihydrorhodovibrin. 3,4-Dihydroanhydrorhodovibrin + H2O <=> 3',4'-Dihydrorhodovibrin (R07528, EC 4.2.1.131). Catalysed by carotenoid 1,2-hydratase: JO391_16440.
- 3',4'-Dihydrorhodovibrin => 3,4,3',4'-Tetrahydrospirilloxanthin. 3',4'-Dihydrorhodovibrin + S-Adenosyl-L-methionine <=> 3,4,3',4'-Tetrahydrospirilloxanthin + S-Adenosyl-L-homocysteine (R07529, EC 2.1.1.210). Catalysed by demethylspheroidene O-methyltransferase: JO391_16455.
- Spirilloxanthin => 2-Ketospirilloxanthin. Spirilloxanthin + 2 Oxygen + 4 Reduced ferredoxin + 4 H+ <=> 2-Ketospirilloxanthin + 3 H2O + 4 Oxidized ferredoxin (R07525, EC 1.14.15.9). Catalysed by spheroidene monooxygenase: JO391_16420.
- 2-Ketospirilloxanthin => 2,2'-Diketospirilloxanthin. 2-Ketospirilloxanthin + 2 Oxygen + 4 Reduced ferredoxin + 4 H+ <=> 2,2'-Diketospirilloxanthin + 3 H2O + 4 Oxidized ferredoxin (R07526, EC 1.14.15.9). Catalysed by spheroidene monooxygenase: JO391_16420.
- Chlorobactene => Hydroxychlorobactene. Chlorobactene + H2O <=> Hydroxychlorobactene (R07543, EC 4.2.1.131). Catalysed by carotenoid 1,2-hydratase: JO391_16440.
- 1'-Hydroxy-gamma-carotene <=> 1'-Hydroxytorulene (R07517, EC 1.14.99.-). Catalysed by 1-hydroxycarotenoid 3,4-desaturase: crtI.

Modules complete in this genome
- Lycopene biosynthesis, geranylgeranyl-PP => lycopene (M00097)
- Spirilloxanthin biosynthesis, bacteria, lycopene => spirilloxanthin (M01039)
